Organism: Fusobacterium nucleatum sub nucleatum ATCC 25586, genome GCF_003019295.1 (Fusobacteriota); 8 of 46 orthologous groups of one pathway present.

- Cas3, CRISPR-Cas type I system-associated endonuclease/helicase Cas3 (COG1203): C7Y58_RS08920 (WP_011016965.1, 812 aa)
- Cas2, CRISPR/Cas system-associated endoribonuclease Cas2 (COG1343): C7Y58_RS08905 (WP_005903132.1, 106 aa)
- Cas4, CRISPR/Cas system-associated exonuclease Cas4, RecB family (COG1468): C7Y58_RS05690 (WP_011016452.1, 919 aa), C7Y58_RS08915 (WP_011016964.1, 164 aa)
- Cas1, CRISPR-Cas system-associated integrase Cas1 (COG1518): C7Y58_RS08910 (WP_147373174.1, 330 aa)
- Cas6, CRISPR/Cas system endoribonuclease Cas6, RAMP superfamily (COG1583): C7Y58_RS08940 (WP_011016969.1, 250 aa)
- Cas5, CRISPR/Cas system-associated protein Cas5, RAMP superfamily (COG1688): C7Y58_RS08925 (WP_021779469.1, 366 aa)
- Cas7, CRISPR-Cas system type I effector complex subunit Cas7,  RAMP superfamily (COG1857): C7Y58_RS08930 (WP_011016967.1, 300 aa)
- Cas8b2, CRISPR-Cas system type I-B effector complex large subunit Cas8b2 (COG5939): C7Y58_RS08935 (WP_011016968.1, 517 aa)
Not found in this genome: Csm5 (COG1332), Cmr4 (COG1336), Csm3 (COG1337), Cas10 (COG1353), Cmr1 (COG1367), Csm2 (COG1421), Csx1 (COG1517), Csm4 (COG1567), Cmr6 (COG1604), Cmr3 (COG1769), Cas3 (COG2254), Cmr5 (COG3337), Csa3 (COG3415), Cas9 (COG3513), Cas7 (COG3649), Csm6 (COG4006), Cas4 (COG4343), Cas6a (COG5551), Cas10d (COG5930), Cas12a (COG5931), Cas3f (COG5932), Cas5f (COG5933), Cas6e (COG5934), Cas6f (COG5935), Cas7f (COG5936), Cas8a4 (COG5937), Cas8b1 (COG5938), Cas8b3 (COG5940), Cas8c (COG5941), Cas8e (COG5942), Cas8f (COG5943), Cas8g1 (COG5944), Csb1gr7 (COG5945), Csb5gr5 (COG5946), Csc1gr5 (COG5947), Csc2gr7 (COG5948), Cse2gr11 (COG5949), Csx10gr5 (COG5950)

Pathway or system: CRISPR-Cas system.
